A KEGG organism pathway
Organism: Leguminivora glycinivorella (soybean pod borer) (Eukaryotes > Animals > Insects > Lepidoptera)
Projected from a reference pathway through KEGG orthologs, so not all of it need apply to this organism.

Interactions and regulation (reference wiring, genes placed by orthology)
- vn activates Egfr.
- Egfr activates Shc and dos.
- Noki inhibits Egfr.
- torso activates Shc, dos and csw/125241865 [PTPN11].
- csw/125241865 [PTPN11] activates drk and dos.
- drk activates dos.
- vap inhibits Ras85D.
- Dsor1 phosphorylates rl.
- rl inhibits cic, Gro/125234038 [GRO] and aop by phosphorylation.
- rl phosphorylates pnt.
- pnt induces expression of pros.
- Gro/125234038 [GRO] represses expression of tll.
- cic represses expression of tll.
- aop represses expression of pros and 125231265 [LZ].
- 125231265 [LZ] induces expression of pros.
- 125234729 [KRN] activates Egfr.
- sev activates drk, dos and csw/125241865 [PTPN11].
- sty inhibits drk.
- sty activates RasGAP1.
- RasGAP1 inhibits Ras85D.
- mts/125231481 [PPP2C] dephosphorylates ksr/125230331 [KSR2].
- ksr/125230331 [KSR2] binds 14-3-3zeta.
- msk activates rl.
- edl inhibits pnt and aop.
- emb inhibits aop.
- 125227944 [SIAH1] group (125227944 [SIAH1], 125231787 [SIAH1], 125236309 [SIAH1], 125236311 [SIAH1]) binds ebi.
- 125227944 [SIAH1] group activates eff.
- eff inhibits 125241947 [TTK] by ubiquitination.
- 125241947 [TTK] represses expression of 125231265 [LZ].
- 125237746 [RREB1] inhibits the complex of Jra + kay.
- The complex of Jra + kay induces expression of dpp/125242518 [BMP4] and chic.
- raw inhibits the complex of Jra + kay.
- wgn activates 125228817 [TRAF6].
- 125228817 [TRAF6] binds Tak1.
- Tak1 phosphorylates hep and Mkk4.
- Mkk4 phosphorylates bsk.
- bsk phosphorylates Jra.
- bsk inhibits aop by phosphorylation.
- aop represses expression of dpp/125242518 [BMP4] and chic.
- Jra binds kay.
- hep phosphorylates bsk.
- Shark acts indirectly on msn.
- msn phosphorylates slpr and Tak1.
- msn binds 125228817 [TRAF6].
- slpr phosphorylates hep.
- Mtl/RhoL/125233068 [RAC1] activates msn and slpr.
- alph inhibits slpr and Tak1 by dephosphorylation.
- Cka binds bsk, hep, Jra and kay.
- CYLD activates 125228817 [TRAF6].
- Tab2 binds 125228817 [TRAF6] and Tak1.
- Mekk1 phosphorylates lic.
- Atf-2 induces expression of Duox.
- 125232248 [MAP3K5] phosphorylates lic.
- Tak1 phosphorylates lic.
- slpr phosphorylates lic.
- Mef2 induces expression of Sod2.
- dpp/125242518 [BMP4] activates tkv.

Genes
- tsl (125235870): torso-like protein isoform X1 [K12377]
- 125236051: torso-like protein [K12377]
- torso (125235000): tyrosine-protein kinase receptor torso-like [K12378; EC 2.7.10.1]
- vn (125226107): protein vein [K16690]
- 125234729: protein spitz-like [K16691]
- Egfr (125240894): epidermal growth factor receptor isoform X1 [K04361; EC 2.7.10.1]
- Noki (125231986): leucine-rich repeat-containing protein 24 isoform X1 [K20230]
- sev (125229705): proto-oncogene tyrosine-protein kinase ROS isoform X1 [K05088; EC 2.7.10.1]
- Shc (125225633): LOW QUALITY PROTEIN: SHC-transforming protein 1 [K06279]
- drk (125233175): growth factor receptor-bound protein 2 [K04364]
- dos (125241082): uncharacterized protein LOC125241082 isoform X1 [K20231]
- csw (125228768): tyrosine-protein phosphatase non-receptor type 11 [K07293; EC 3.1.3.48]
- 125241865: tyrosine-protein phosphatase corkscrew-like [K07293; EC 3.1.3.48]
- sty (125228818): protein sprouty homolog 4 [K17383]
- Ras85D (125233872): GTPase HRas [K07827]
- vap (125233802): ras GTPase-activating protein 1 [K04352]
- RasGAP1 (125240953): GTPase-activating protein isoform X1 [K12380]
- 14-3-3zeta (125225265): 14-3-3 protein zeta isoform X1 [K16197]
- 125231481: serine/threonine-protein phosphatase 2A catalytic subunit beta isoform-like [K04382; EC 3.1.3.16]
- mts (125231484): serine/threonine-protein phosphatase 2A catalytic subunit beta isoform [K04382; EC 3.1.3.16]
- ave (125230861): protein aveugle [K28209]
- ksr (125230195): kinase suppressor of Ras 2 [K18529; EC 2.7.11.1]
- 125230331: LOW QUALITY PROTEIN: kinase suppressor of Ras 2-like [K18529; EC 2.7.11.1]
- Dsor1 (125233870): dual specificity mitogen-activated protein kinase kinase dSOR1 [K04368; EC 2.7.12.2]
- rl (125228352): mitogen-activated protein kinase ERK-A isoform X1 [K04371; EC 2.7.11.24]
- msk (125240592): importin-7 [K20223]
- cic (125238674): uncharacterized protein LOC125238674 isoform X1 [K20225]
- tll (125241769): nuclear receptor subfamily 2 group E member 1 [K08545]
- 125234038: LOW QUALITY PROTEIN: protein groucho-like [K04497]
- Gro (125234180): protein groucho-like [K04497]
- pnt (125232397): ETS-like protein pointed isoform X1 [K02678]
- aop (125228924): ets DNA-binding protein pokkuri [K03211]
- edl (125240370): ets DNA-binding protein pokkuri [K20232]
- emb (125225614): LOW QUALITY PROTEIN: exportin-1 [K14290]
- 125241947: protein tramtrack, beta isoform-like isoform X1 [K09237]
- 125227944: E3 ubiquitin-protein ligase SIAH1A-like [K04506; EC 2.3.2.27]
- 125231787: cysteine and histidine-rich protein 1-like isoform X1 [K04506; EC 2.3.2.27]
- 125236309: E3 ubiquitin-protein ligase SIAH1-like [K04506; EC 2.3.2.27]
- 125236311: E3 ubiquitin-protein ligase sina-like isoform X1 [K04506; EC 2.3.2.27]
- ebi (125241120): F-box-like/WD repeat-containing protein TBL1X [K04508]
- eff (125229862): ubiquitin-conjugating enzyme E2-17 kDa [K06689; EC 2.3.2.23]
- 125231265: runt-related transcription factor 3-like isoform X1 [K20214]
- pros (125232369): homeobox protein prospero isoform X1 [K20211]
- wgn (125228535): tumor necrosis factor receptor superfamily member wengen isoform X1 [K16679]
- Src42A (125234387): tyrosine-protein kinase HCK isoform X1 [K08892; EC 2.7.10.2]
- Src64B (125231661): tyrosine-protein kinase Src64B isoform X1 [K05704; EC 2.7.10.2]
- Shark (125225659): tyrosine-protein kinase Shark [K17512; EC 2.7.10.2]
- msn (125240793): serine/threonine-protein kinase mig-15 isoform X1 [K08840; EC 2.7.11.1]
- 125233068: ras-related C3 botulinum toxin substrate 2 [K04392]
- Mtl (125240148): ras-related C3 botulinum toxin substrate 1 [K04392]
- RhoL (125240893): ras-like GTP-binding protein RhoL [K04392]
- 125228817: TNF receptor-associated factor 4-like [K03175; EC 2.3.2.27]
- CYLD (125226911): ubiquitin carboxyl-terminal hydrolase CYLD isoform X1 [K08601; EC 3.4.19.12]
- Tab2 (125230799): uncharacterized protein LOC125230799 isoform X1 [K04404]
- slpr (125235527): mitogen-activated protein kinase kinase kinase 11 isoform X1 [K04417; EC 2.7.11.25]
- Tak1 (125231055): mitogen-activated protein kinase kinase kinase 7-like [K04427; EC 2.7.11.25]
- alph (125232448): protein phosphatase 1B [K04461; EC 3.1.3.16]
- hep (125241056): dual specificity mitogen-activated protein kinase kinase 7-like isoform X1 [K04431; EC 2.7.12.2]
- Mkk4 (125233320): dual specificity mitogen-activated protein kinase kinase 4-like [K04430; EC 2.7.12.2]
- bsk (125230949): stress-activated protein kinase JNK isoform X1 [K04440; EC 2.7.11.24]
- Cka (125226418): striatin-3 [K17608]
- Jra (125234718): transcription factor JunD [K04448]
- kay (125232951): LOW QUALITY PROTEIN: transcription factor kayak [K09031]
- 125237746: ras-responsive element-binding protein 1-like [K20210]
- raw (125240919): uncharacterized protein LOC125240919 isoform X1 [K20235]
- dpp (125226299): protein decapentaplegic [K04662]
- 125242518: protein decapentaplegic-like [K04662]
- chic (125227185): profilin [K05759]
- tkv (125230797): bone morphogenetic protein receptor type-1B isoform X1 [K13578; EC 2.7.11.30]
- Mekk1 (125240465): LOW QUALITY PROTEIN: mitogen-activated protein kinase kinase kinase 4 [K04428; EC 2.7.11.25]
- 125232248: mitogen-activated protein kinase kinase kinase 15-like [K04426; EC 2.7.11.25]
- lic (125233246): dual specificity mitogen-activated protein kinase kinase 6 [K04432; EC 2.7.12.2]
- Atf-2 (125238740): uncharacterized protein LOC125238740 [K04450]
- Duox (125230299): dual oxidase isoform X1 [K13411; EC 1.6.3.1, 1.11.1.-]
- bi (125236253): LOW QUALITY PROTEIN: optomotor-blind protein [K10176]
- Mef2 (125225041): myocyte-specific enhancer factor 2 isoform X1 [K09260]
- Sod2 (125231407): superoxide dismutase [Mn], mitochondrial [K04564; EC 1.15.1.1]

Name of this pathway: MAPK signaling pathway - fly - Leguminivora glycinivorella (soybean pod borer)
KEGG pathway lgly04013
Class: Environmental Information Processing > Signal transduction
